Reactions with no subsystem in Veillonella rogosae (metagenomic species pangenome msp_1219) (part 2 of 2)
Subsystem of Gut microbiome atlas model msp_1219, a genome-scale metabolic model of Veillonella rogosae (metagenomic species pangenome msp_1219). It holds 355 reactions.

170. rxn05778, EC 1.4.1.1, 1.4.1.2, 1.4.1.3, 1.4.1.4, 1.4.1.5, 1.4.1.7, 1.4.1.8, 1.4.1.9, 1.4.1.10, 1.4.1.12, 1.4.1.15, 1.4.1.19, 1.4.1.20
   NADH + NH3 + 2-Oxo acid => H2O + NAD + alpha-Amino acid  (cytosol)

171. rxn05779, EC 1.4.1.1, 1.4.1.2, 1.4.1.3, 1.4.1.4, 1.4.1.5, 1.4.1.7, 1.4.1.8, 1.4.1.9, 1.4.1.10, 1.4.1.12, 1.4.1.15, 1.4.1.19, 1.4.1.20
   NADPH + NH3 + 2-Oxo acid => H2O + NADP + alpha-Amino acid  (cytosol)

172. Acyl phosphate phosphohydrolase (rxn05854), EC 3.6.1.7
   H2O + Acyl phosphate => Phosphate + Carboxylic acid + 2 H+  (cytosol)

173. Secondary_alcohol:NAD+ oxidoreductase (rxn05872), EC 1.1.1.1
   NADH + H+ + Ketone => NAD + Secondary alcohol  (cytosol)

174. Orthophosphoric-monoester phosphohydrolase (alkaline optimum) (rxn05874), EC 3.1.3.1, 3.1.3.2
   H2O + Phosphate monoester => Phosphate + Alcohol + H+  (cytosol)

175. thiol-containing-reductant:hydroperoxide oxidoreductase (rxn12013), EC 1.11.1.15
   H2O + Alcohol + R-S-S-R => 2 RSH + ROOH  (cytosol)

176. thiol-containing-reductant:hydroperoxide oxidoreductase (rxn07199), EC 1.11.1.15
   2 RSH + ROOH <=> H2O + ROH + R-S-S-R  (cytosol)

177. Dethiobiotin:sulfur sulfurtransferase (rxn05927), EC 2.8.1.6
   2 S-Adenosyl-L-methionine + S + Dethiobiotin => 2 L-Methionine + BIOT + 2 5'-Deoxyadenosine  (cytosol)

178. Formate acetyltransferase-glycine (rxn06768), EC 1.97.1.4
   S-Adenosyl-L-methionine + Dihydroflavodoxin + [Formate C-acetyltransferase]-glycine <=> L-Methionine + 5'-Deoxyadenosine + Flavodoxin semiquinone + [Formate C-acetyltransferase]-glycin-2-yl radical  (cytosol)

179. L-methionine:thioredoxin-disulfide S-oxidoreductase (rxn07437), EC 1.8.4.11, 1.8.4.13
   H2O + L-Methionine + trdox <=> trdrd + L-Methionine (S)-S-oxide  (cytosol)

180. cysteine synthase (Thiosulfate) (rxn05733), EC 4.2.99.8, 2.5.1.47, 2.5.1.49
   H2S2O3 + O-Acetyl-L-serine + trdrd => Acetate + Sulfite + L-Cysteine + trdox  (cytosol)

181. O-Succinyl-L-homoserine succinate-lyase (adding cysteine) (rxn01816), EC 2.5.1.48, 4.2.99.9
   Succinate + Cystathionine <=> L-Cysteine + O-Succinyl-L-homoserine  (cytosol)

182. phosphopantothenate-cysteine ligase (rxn10003), EC 6.3.2.5
   CTP + L-Cysteine + 4-phosphopantothenate => Phosphate + H+ + CDP + (R)-4'-Phosphopantothenoyl-L-cysteine  (cytosol)

183. peptide-L-methionine:thioredoxin-disulfide S-oxidoreductase (rxn06595), EC 1.8.4.11
   H2O + trdox + Peptide-L-methionine <=> trdrd + Peptide-L-methionine (S)-S-oxide  (cytosol)

184. 2'-Deoxyribonucleoside diphosphate:oxidized-thioredoxin (rxn06641), EC 1.17.4.1
   trdrd + Ribonucleoside diphosphate => H2O + 2'-Deoxyribonucleoside diphosphate + trdox  (cytosol)

185. peptide-methionine:thioredoxin-disulfide S-oxidoreductase (rxn07438), EC 1.8.4.12
   H2O + trdox + Peptide-L-methionine <=> trdrd + Peptide-L-methionine (R)-S-oxide  (cytosol)

186. 2'-Deoxyribonucleoside triphosphate:oxydized-thioredoxin (rxn06648), EC 1.17.4.2
   Ribonucleoside triphosphate + trdrd => H2O + 2'-Deoxyribonucleoside triphosphate + trdox  (cytosol)

187. acyl-[acyl-carrier-protein]:NAD+ oxidoreductase (rxn05994), EC 1.3.1.9
   NADH + H+ + trans-2,3-Dehydroacyl-[acyl-carrier protein] => NAD + Acyl-[acyl-carrier protein]  (cytosol)

188. NADH:ubiquinone oxidoreductase (rxn06108), EC 1.6.5.3
   NADH + H+ + Q => NAD + QH2  (cytosol)

189. Hydorogen-peroxide:hydrogen-peroxide oxidoreductase (rxn06212), EC 1.11.1.6
   2 O2 + 2 3-Hydroxyanthranilate => 2 H2O2 + 2 H+ + Cinnavalininate  (cytosol)

190. rxn06285, EC 2.1.1.72
   S-Adenosyl-L-methionine + DNA adenine => S-Adenosyl-homocysteine + H+ + DNA 6-methylaminopurine  (cytosol)

191. (3R)-3-Hydroxyacyl-CoA hydro-lyase (rxn06347), EC 4.2.1.17
   (R)-3-Hydroxyacyl-CoA <=> H2O + cis-2,3-Dehydroacyl-CoA  (cytosol)

192. Diphthine:ammonia ligase (ADP-forming) (rxn06425), EC 6.3.2.22
   ATP + NH3 + Diphthine => ADP + Phosphate + H+ + Diphthamide  (cytosol)

193. tRNA-guanine:queuine tRNA-ribosyltransferase (rxn06485), EC 2.4.2.29
   Base Q + tRNA guanine => H+ + Guanine + tRNA queuine  (cytosol)

194. Monoamide of a dicarboxylic acid amidohydrolase (rxn06489), EC 3.5.1.3
   H2O + Monoamide of a dicarboxylic acid => NH3 + Dicarboxylate  (cytosol)

195. Monocarboxylic acid amide amidohydrolase (rxn06522), EC 3.5.1.4
   H2O + Monocarboxylic acid amide => NH3 + Carboxylic acid  (cytosol)

196. NADH:protein-disulfide oxidoreductase (rxn06525), EC 1.8.1.8
   NAD + Protein dithiol => NADH + H+ + Protein disulfide  (cytosol)

197. NADPH:protein-disulfide oxidoreductase (rxn06526), EC 1.8.1.8
   NADP + Protein dithiol <=> NADPH + H+ + Protein disulfide  (cytosol)

198. S-(2-Hydroxyacyl)glutathione hydrolase (rxn06584), EC 3.1.2.6
   H2O + S-(2-Hydroxyacyl)glutathione => GSH + 2-Hydroxy carboxylate  (cytosol)

199. arsenate reductase (rxn08171), EC 1.20.4.1
   2 GSH + 2 H+ + Arsenate <=> H2O + Oxidized glutathione + Arsenite  (cytosol)

200. glutathione:NAD+ oxidoreductase (rxn00070), EC 1.8.1.7
   NADH + H+ + Oxidized glutathione => NAD + 2 GSH  (cytosol)

201. Aminoacyl-tRNA aminoacylhydrolase (rxn06624), EC 3.1.1.29
   H2O + N-Substituted aminoacyl-tRNA => H+ + tRNA + N-Substituted amino acid  (cytosol)

202. D-Galactosyl-N-acetyl-D-galactosaminyl-(N-acetylneuraminyl)-D- (rxn06751), EC 3.2.1.23
   H2O + GM1 => Galactose + GM2  (cytosol)

203. Cyanoglycoside glucohydrolase (rxn06823), EC 3.2.1.21
   H2O + Cyanoglycoside => D-Glucose + Cyanohydrin  (cytosol)

204. rxn06889, EC 1.1.1.1
   cis-3-Chloro-2-propene-1-ol => 2 H+ + cis-3-Chloroallyl aldehyde  (cytosol)

205. N-carbamoyl-L-amino acid amidohydrolase (rxn06968), EC 3.5.1.87
   H2O + H+ + N-Carbamoyl-L-amino acid <=> CO2 + NH3 + L-Amino acid  (cytosol)

206. rxn07056, EC 3.5.1.1, 3.5.1.2, 3.5.1.3, 3.5.1.4, 3.5.1.5, 3.5.1.6, 3.5.1.12, 3.5.1.19, 3.5.1.20, 3.5.1.29, 3.5.1.30, 3.5.1.35, 3.5.1.38, 3.5.1.42, 3.5.1.43, 3.5.1.44
   H2O + Amide => NH3 + Carboxylic acid  (cytosol)

207. rxn07059, EC 3.5.3.5, 3.5.3.6, 3.5.3.9, 3.5.3.12, 3.5.3.13
   NH3 + Amide => H2O + H+ + Amidines  (cytosol)

208. 3-oxoacyl-[acyl-carrier-protein] reductase (n-C12:1) (rxn07987), EC 1.1.1.100
   NADPH + H+ + 3-oxo-cis-dodec-5-enoyl-[acyl-carrier protein] => NADP + (R)-3-hydroxy-cis-dodec-5-enoyl-[acyl-carrier protein]  (cytosol)

209. 3-oxoacyl-[acyl-carrier-protein] reductase (n-C14:1) (rxn07989), EC 1.1.1.100
   NADPH + H+ + 3-oxo-cis-myristol-7-eoyl-[acyl-carrier protein] => NADP + (R)-3-hydroxy-cis-myristol-7-eoyl-[acyl-carrier protein]  (cytosol)

210. 3-oxoacyl-[acyl-carrier-protein] reductase (n-C16:1) (rxn07991), EC 1.1.1.100
   NADPH + H+ + 3-oxo-cis-palm-9-eoyl-[acyl-carrier protein] => NADP + (R)-3-hydroxy-cis-palm-9-eoyl-[acyl-carrier protein]  (cytosol)

211. 3-oxoacyl-[acyl-carrier-protein] reductase (n-C18:0) (rxn07992), EC 1.1.1.100
   NADPH + H+ + 3-Oxooctadecanoyl-[acyl-carrier protein] => NADP + R-3-Hydroxyoctadecanoyl-acyl-carrierprotein-  (cytosol)

212. 3-oxoacyl-[acyl-carrier-protein] reductase (n-C18:1) (rxn07993), EC 1.1.1.100
   NADPH + H+ + 3-oxo-cis-vacc-11-enoyl-[acyl-carrier protein] => NADP + (R)-3-hydroxy-cis-vacc-11-enoyl-[acyl-carrier protein]  (cytosol)

213. 3-oxoacyl-[acyl-carrier-protein] reductase (n-C4:0) (rxn07994), EC 1.1.1.100
   NADPH + H+ + Acetoacetyl-ACP => NADP + (R)-3-Hydroxyacyl-[acyl-carrier protein]  (cytosol)

214. Arbutin 6-phosphate glucohydrolase (rxn08025), EC 3.2.1.86
   H2O + Arbutin-6P => D-glucose-6-phosphate + Quinol  (cytosol)

215. allantoate amidohydrolase (rxn08114), EC 3.5.3.9
   2 H2O + 2 H+ + Allantoate => CO2 + 2 NH3 + Ureidoglycolate  (cytosol)

216. 4-amino-2-methyl-5-phosphomethylpyrimidine synthetase (rxn08131)
   H2O + NAD + AIR => NADH + 2 Formate + 4 H+ + 4-Amino-5-phosphomethyl-2-methylpyrimidine  (cytosol)

217. Biotin synthase (rxn08180), EC 2.8.1.6
   S-Adenosyl-L-methionine + S + Dethiobiotin => L-Methionine + H+ + BIOT + 5'-Deoxyadenosine  (cytosol)

218. diacylglycerol kinase (n-C12:0) (rxn08294), EC 2.7.1.107
   ATP + 1,2-Diacyl-sn-glycerol didodecanoyl => ADP + 1,2-didodecanoyl-sn-glycerol 3-phosphate  (cytosol)

219. CDP-diacylglycerol synthetase (n-C12:0) (rxn08306), EC 2.7.7.41
   CTP + 1,2-didodecanoyl-sn-glycerol 3-phosphate <=> PPi + CDP-1,2-didodecanoylglycerol  (cytosol)

220. Phosphatidylglycerol synthase (n-C12:0) (rxn09108), EC 2.7.8.5
   Glycerol-3-phosphate + CDP-1,2-didodecanoylglycerol <=> CMP + Phosphatidylglycerophosphate didodecanoyl  (cytosol)

221. phosphatidylglycerol phosphate phosphatase (n-C14:0) (rxn09101), EC 3.1.3.27
   H2O + Phosphatidylglycerophosphate didodecanoyl => Phosphate + H+ + Phosphatidylglycerol didodecanoyl  (cytosol)

222. diacylglycerol kinase (n-C14:0) (rxn08295), EC 2.7.1.107
   ATP + 1,2-Diacyl-sn-glycerol ditetradecanoyl => ADP + 1,2-ditetradecanoyl-sn-glycerol 3-phosphate  (cytosol)

223. CDP-diacylglycerol synthetase (n-C14:0) (rxn08307), EC 2.7.7.41
   CTP + 1,2-ditetradecanoyl-sn-glycerol 3-phosphate <=> PPi + CDP-1,2-ditetradecanoylglycerol  (cytosol)

224. Phosphatidylglycerol synthase (n-C14:0) (rxn09109), EC 2.7.8.5
   Glycerol-3-phosphate + CDP-1,2-ditetradecanoylglycerol <=> CMP + Phosphatidylglycerophosphate ditetradecanoyl  (cytosol)

225. phosphatidylglycerol phosphate phosphatase (n-C14:0) (rxn09102), EC 3.1.3.27
   H2O + Phosphatidylglycerophosphate ditetradecanoyl => Phosphate + H+ + Phosphatidylglycerol ditetradecanoyl  (cytosol)

226. diacylglycerol kinase (n-C14:1) (rxn08296), EC 2.7.1.107
   ATP + 1,2-Diacyl-sn-glycerol ditetradec-7-enoyl => ADP + 1,2-ditetradec-7-enoyl-sn-glycerol 3-phosphate  (cytosol)

227. 1-tetradec-7-enoyl-sn-glycerol 3-phosphate O-acyltransferase (n-C14:1) (rxn08085), EC 2.3.1.51
   Tetradecenoyl-ACP + 1-tetradec-7-enoyl-sn-glycerol 3-phosphate <=> ACP + 1,2-ditetradec-7-enoyl-sn-glycerol 3-phosphate  (cytosol)

228. 1-octadec-7-enoyl-sn-glycerol 3-phosphate O-acyltransferase (n-C18:1) (rxn08089), EC 2.3.1.51
   Octadecenoyl-ACP + 1-octadec-11-enoyl-sn-glycerol 3-phosphate <=> ACP + 1,2-dioctadec-11-enoyl-sn-glycerol 3-phosphate  (cytosol)

229. glycerol-3-phosphate acyltransferase (C14:1) (rxn08548), EC 2.3.1.15
   Glycerol-3-phosphate + Tetradecenoyl-ACP <=> ACP + 1-tetradec-7-enoyl-sn-glycerol 3-phosphate  (cytosol)

230. glycerol-3-phosphate acyltransferase (C18:1) (rxn08552), EC 2.3.1.15
   Glycerol-3-phosphate + Octadecenoyl-ACP <=> ACP + 1-octadec-11-enoyl-sn-glycerol 3-phosphate  (cytosol)

231. CDP-diacylglycerol synthetase (n-C18:1) (rxn08312), EC 2.7.7.41
   CTP + 1,2-dioctadec-11-enoyl-sn-glycerol 3-phosphate <=> PPi + CDP-1,2-dioctadec-11-enoylglycerol  (cytosol)

232. Phosphatidylglycerol synthase (n-C18:1) (rxn09114), EC 2.7.8.5
   Glycerol-3-phosphate + CDP-1,2-dioctadec-11-enoylglycerol <=> CMP + Phosphatidylglycerophosphate dioctadec-11-enoyl  (cytosol)

233. phosphatidylglycerol phosphate phosphatase (n-C18:1) (rxn09107), EC 3.1.3.27
   H2O + Phosphatidylglycerophosphate dioctadec-11-enoyl => Phosphate + H+ + Phosphatidylglycerol dioctadec-11-enoyl  (cytosol)

234. CDP-diacylglycerol synthetase (n-C14:1) (rxn08308), EC 2.7.7.41
   CTP + 1,2-ditetradec-7-enoyl-sn-glycerol 3-phosphate <=> PPi + CDP-1,2-ditetradec-7-enoylglycerol  (cytosol)

235. Phosphatidylglycerol synthase (n-C14:1) (rxn09110), EC 2.7.8.5
   Glycerol-3-phosphate + CDP-1,2-ditetradec-7-enoylglycerol <=> CMP + Phosphatidylglycerophosphate ditetradec-7-enoyl  (cytosol)

236. phosphatidylglycerol phosphate phosphatase (n-C14:1) (rxn09103), EC 3.1.3.27
   H2O + Phosphatidylglycerophosphate ditetradec-7-enoyl => Phosphate + H+ + Phosphatidylglycerol ditetradec-7-enoyl  (cytosol)

237. diacylglycerol kinase (n-C16:0) (rxn08297), EC 2.7.1.107
   ATP + 1,2-Diacyl-sn-glycerol dihexadecanoyl => ADP + 1,2-dihexadecanoyl-sn-glycerol 3-phosphate  (cytosol)

238. CDP-diacylglycerol synthetase (n-C16:0) (rxn08309), EC 2.7.7.41
   CTP + 1,2-dihexadecanoyl-sn-glycerol 3-phosphate <=> PPi + CDP-1,2-dihexadecanoylglycerol  (cytosol)

239. Phosphatidylglycerol synthase (n-C16:0) (rxn09111), EC 2.7.8.5
   Glycerol-3-phosphate + CDP-1,2-dihexadecanoylglycerol => CMP + Phosphatidylglycerophosphate dihexadecanoyl  (cytosol)

240. phosphatidylglycerol phosphate phosphatase (n-C16:0) (rxn09104), EC 3.1.3.27
   H2O + Phosphatidylglycerophosphate dihexadecanoyl => Phosphate + H+ + Phosphatidylglycerol dihexadecanoyl  (cytosol)

241. diacylglycerol kinase (n-C16:1) (rxn08298), EC 2.7.1.107
   ATP + 1,2-Diacyl-sn-glycerol dihexadec-9-enoyl => ADP + 1,2-dihexadec-9-enoyl-sn-glycerol 3-phosphate  (cytosol)

242. CDP-diacylglycerol synthetase (n-C16:1) (rxn08310), EC 2.7.7.41
   CTP + 1,2-dihexadec-9-enoyl-sn-glycerol 3-phosphate <=> PPi + CDP-1,2-dihexadec-9-enoylglycerol  (cytosol)

243. Phosphatidylglycerol synthase (n-C16:1) (rxn09112), EC 2.7.8.5
   Glycerol-3-phosphate + CDP-1,2-dihexadec-9-enoylglycerol <=> CMP + Phosphatidylglycerophosphate dihexadec-9-enoyl  (cytosol)

244. phosphatidylglycerol phosphate phosphatase (n-C16:1) (rxn09105), EC 3.1.3.27
   H2O + Phosphatidylglycerophosphate dihexadec-9-enoyl => Phosphate + H+ + Phosphatidylglycerol dihexadec-9-enoyl  (cytosol)

245. diacylglycerol kinase (n-C18:0) (rxn08299), EC 2.7.1.107
   ATP + 1,2-Diacyl-sn-glycerol dioctadecanoyl => ADP + 1,2-dioctadecanoyl-sn-glycerol 3-phosphate  (cytosol)

246. CDP-diacylglycerol synthetase (n-C18:0) (rxn08311), EC 2.7.7.41
   CTP + 1,2-dioctadecanoyl-sn-glycerol 3-phosphate <=> PPi + CDP-1,2-dioctadecanoylglycerol  (cytosol)

247. Phosphatidylglycerol synthase (n-C18:0) (rxn09113), EC 2.7.8.5
   Glycerol-3-phosphate + CDP-1,2-dioctadecanoylglycerol <=> CMP + Phosphatidylglycerophosphate dioctadecanoyl  (cytosol)

248. phosphatidylglycerol phosphate phosphatase (n-C18:0) (rxn09106), EC 3.1.3.27
   H2O + Phosphatidylglycerophosphate dioctadecanoyl => Phosphate + H+ + Phosphatidylglycerol dioctadecanoyl  (cytosol)

249. diacylglycerol kinase (n-C18:1) (rxn08300), EC 2.7.1.107
   ATP + 1,2-Diacyl-sn-glycerol dioctadec-11-enoyl => ADP + 1,2-dioctadec-11-enoyl-sn-glycerol 3-phosphate  (cytosol)

250. enoyl-[acyl-carrier-protein] reductase (NADH) (n-C12:1) (rxn08386), EC 1.3.1.9
   NADH + H+ + trans-3-cis-5-dodecenoyl-[acyl-carrier protein] => NAD + cis-dodec-5-enoyl-[acyl-carrier protein]  (cytosol)

251. enoyl-[acyl-carrier-protein] reductase (NADH) (n-C14:1) (rxn08390), EC 1.3.1.9
   NADH + H+ + trans-3-cis-7-myristoleoyl-[acyl-carrier protein] => NAD + Tetradecenoyl-ACP  (cytosol)

252. enoyl-[acyl-carrier-protein] reductase (NADH) (n-C16:1) (rxn08394), EC 1.3.1.9
   NADH + H+ + trans-3-cis-9-palmitoleoyl-[acyl-carrier protein] => NAD + Hexadecenoyl-ACP  (cytosol)

253. 1-hexadec-7-enoyl-sn-glycerol 3-phosphate O-acyltransferase (n-C16:1) (rxn08087), EC 2.3.1.51
   Hexadecenoyl-ACP + 1-hexadec-9-enoyl-sn-glycerol 3-phosphate => ACP + 1,2-dihexadec-9-enoyl-sn-glycerol 3-phosphate  (cytosol)

254. glycerol-3-phosphate acyltransferase (C16:1) (rxn08550), EC 2.3.1.15
   Glycerol-3-phosphate + Hexadecenoyl-ACP => ACP + 1-hexadec-9-enoyl-sn-glycerol 3-phosphate  (cytosol)

255. enoyl-[acyl-carrier-protein] reductase (NADH) (n-C18:0) (rxn08396), EC 1.3.1.9
   NADH + H+ + trans-octadec-2-enoyl-[acyl-carrier protein] => NAD + Octadecanoyl-ACP  (cytosol)

256. 1-octadecanoyl-sn-glycerol 3-phosphate O-acyltransferase (n-C18:0) (rxn08088), EC 2.3.1.51
   Octadecanoyl-ACP + 1-octadecanoyl-sn-glycerol 3-phosphate => ACP + 1,2-dioctadecanoyl-sn-glycerol 3-phosphate  (cytosol)

257. glycerol-3-phosphate acyltransferase (C18:0) (rxn08551), EC 2.3.1.15
   Glycerol-3-phosphate + Octadecanoyl-ACP => ACP + 1-octadecanoyl-sn-glycerol 3-phosphate  (cytosol)

258. stearoyl-1-acylglycerol-3-phosphate O-acyltransferase (rxn10213), EC 2.3.1.51
   strcoa + 1-octadecanoyl-sn-glycerol 3-phosphate => CoA + 1,2-dioctadecanoyl-sn-glycerol 3-phosphate  (cytosol)

259. enoyl-[acyl-carrier-protein] reductase (NADH) (n-C18:1) (rxn08398), EC 1.3.1.9
   NADH + H+ + trans-3-cis-11-vacceoyl-[acyl-carrier protein] => NAD + Octadecenoyl-ACP  (cytosol)

260. 3-hydroxyacyl-CoA dehydratase (3-hydroxyoctadecanoyl-CoA) (rxn08413), EC 4.2.1.17
   H2O + (2E)-Octadecenoyl-CoA => (S)-3-Hydroxyoctadecanoyl-CoA  (cytosol)

261. fatty-acid-CoA ligase (decanoate transport via vectoral Co-A coupling) (rxn08448), EC 6.2.1.3
   ATP + CoA + H+ + Decanoate => PPi + AMP + Decanoyl-CoA  (cytosol)

262. fatty-acid-CoA ligase (dodecanoate transport via vectoral Co-A coupling) (rxn08449), EC 6.2.1.3
   ATP + CoA + H+ + ddca => PPi + AMP + Lauroyl-CoA  (cytosol)

263. fatty-acid-CoA ligase (tetradecenoate transport via vectoral Co-A coupling) (rxn08451), EC 6.2.1.3
   ATP + CoA + H+ + tetradecenoate => PPi + AMP + Tetradecenoyl-CoA  (cytosol)

264. fatty-acid-CoA ligase (hexadecenoate transport via vectoral Co-A coupling) (rxn08453), EC 6.2.1.3
   ATP + CoA + H+ + hexadecenoate => PPi + AMP + Hexadecenoyl-CoA  (cytosol)

265. fatty-acid-CoA ligase (octadecanoate transport via vectoral Co-A coupling) (rxn08454), EC 6.2.1.3
   ATP + CoA + H+ + ocdca => PPi + AMP + strcoa  (cytosol)

266. fatty-acid-CoA ligase (octadecenoate transport via vectoral Co-A coupling) (rxn08455), EC 6.2.1.3
   ATP + CoA + H+ + octadecenoate => PPi + AMP + Octadecenoyl-CoA  (cytosol)

267. fatty-acid-CoA ligase (hexanoate transport via vectoral Co-A coupling) (rxn08456), EC 6.2.1.3
   ATP + CoA + H+ + Hexanoate => PPi + AMP + Hexanoyl-CoA  (cytosol)

268. fatty-acid-CoA ligase (octanoate transport via vectoral Co-A coupling) (rxn08457), EC 6.2.1.3
   ATP + CoA + H+ + octanoate => PPi + AMP + Octanoyl-CoA  (cytosol)

269. glycerol-3-phosphate acyltransferase (C12:0) (rxn08546), EC 2.3.1.15
   Glycerol-3-phosphate + Dodecanoyl-ACP => ACP + 1-dodecanoyl-sn-glycerol 3-phosphate  (cytosol)

270. 1-tetradecanoyl-sn-glycerol 3-phosphate O-acyltransferase (n-C12:0) (rxn08083), EC 2.3.1.51
   Dodecanoyl-ACP + 1-dodecanoyl-sn-glycerol 3-phosphate => ACP + 1,2-didodecanoyl-sn-glycerol 3-phosphate  (cytosol)

271. glycerol-3-phosphate acyltransferase (C14:0) (rxn08547), EC 2.3.1.15
   Glycerol-3-phosphate + Myristoyl-ACP => ACP + 1-tetradecanoyl-sn-glycerol 3-phosphate  (cytosol)

272. 1-tetradecanoyl-sn-glycerol 3-phosphate O-acyltransferase (n-C14:0) (rxn08084), EC 2.3.1.51
   Myristoyl-ACP + 1-tetradecanoyl-sn-glycerol 3-phosphate => ACP + 1,2-ditetradecanoyl-sn-glycerol 3-phosphate  (cytosol)

273. myristoyl-1-acylglycerol-3-phosphate O-acyltransferase (rxn10212), EC 2.3.1.51
   Myristoyl-CoA + 1-tetradecanoyl-sn-glycerol 3-phosphate => CoA + 1,2-ditetradecanoyl-sn-glycerol 3-phosphate  (cytosol)

274. glycerol-3-phosphate acyltransferase (C16:0) (rxn08549), EC 2.3.1.15
   Glycerol-3-phosphate + Palmitoyl-ACP => ACP + 1-hexadecanoyl-sn-glycerol 3-phosphate  (cytosol)

275. 1-hexadecanoyl-sn-glycerol 3-phosphate O-acyltransferase (n-C16:0) (rxn08086), EC 2.3.1.51
   Palmitoyl-ACP + 1-hexadecanoyl-sn-glycerol 3-phosphate => ACP + 1,2-dihexadecanoyl-sn-glycerol 3-phosphate  (cytosol)

276. palmitoyl-1-acylglycerol-3-phosphate O-acyltransferase (rxn10211), EC 2.3.1.51
   Palmitoyl-CoA + 1-hexadecanoyl-sn-glycerol 3-phosphate => CoA + 1,2-dihexadecanoyl-sn-glycerol 3-phosphate  (cytosol)

277. murein L,D-carboxypeptidase (murein5px4p) (periplasm) (rxn08926), EC 3.4.17.13
   H2O + two disacharide linked murein units, pentapeptide crosslinked tetrapeptide (A2pm->D-ala) (middle of chain) <=> Ala-Ala + two disacharide linked murein units, tripeptide crosslinked tetrapeptide (A2pm->D-ala) (middle of chain)  (cytosol)

278. murein L,D-carboxypeptidase (murein5p5p) (periplasm) (rxn08928), EC 3.4.17.13
   H2O + two linked disacharide pentapeptide murein units (uncrosslinked, middle of chain) <=> Ala-Ala + two linked disacharide pentapeptide and tripeptide murein units (uncrosslinked, middle of chain)  (cytosol)

279. murein L,D-carboxypeptidase (murein5px3p) (periplasm) (rxn08930), EC 3.4.17.13
   H2O + two disacharide linked murein units, pentapeptide corsslinked tripeptide (A2pm->A2pm) (middle of chain) <=> Ala-Ala + two disacharide linked murein units, tripeptide crosslinked tripeptide (A2pm->A2pm) (middle of chain)  (cytosol)

280. 5'-nucleotidase (dIMP) (rxn09010), EC 3.1.3.5
   H2O + dIMP => Phosphate + H+ + Deoxyinosine  (cytosol)

281. Nucleoside triphosphate tripolyhydrolase (rxn09016), EC 3.1.5.1
   H2O + GTP => H+ + Guanosine + Triphosphate  (cytosol)

282. ATP:polyphosphate phosphotransferase (rxn00104), EC 2.7.4.1
   ADP + H+ + Triphosphate => ATP + PPi  (cytosol)

283. polyphosphate kinase (rxn09176), EC 2.7.4.1
   ATP + Phosphate + H+ <=> ADP + PPi  (cytosol)

284. protoporphyrinogen oxidase (aerobic) (rxn09179), EC 1.3.3.4
   1.5 O2 + ProtoporphyrinogenIX => 3 H2O + Protoporphyrin  (cytosol)

285. ferrochelatase (rxn12218)
   Fe2+ + Protoporphyrin <=> Heme + 2 H+  (cytosol)

286. protoporphyrinogen oxidase (anaerobic) (rxn09180), EC 1.3.3.4
   3 Fumarate + ProtoporphyrinogenIX => 3 Succinate + Protoporphyrin  (cytosol)

287. Sulfate adenyltransferase (rxn09240), EC 2.7.7.4
   H2O + ATP + GTP + Sulfate => Phosphate + PPi + GDP + APS  (cytosol)

288. glutamate-5-semialdehyde dehydrogenase (rxn09412), EC 1.2.1.41
   NADH + L-Glutamyl 5-phosphate <=> NAD + Phosphate + L-Glutamate5-semialdehyde  (cytosol)

289. fatty-acid--CoA ligase (n-C26:0), peroxisomal (rxn09445), EC 6.2.1.3
   ATP + CoA + H+ + hexacosanoate => PPi + AMP + Hexacosanoyl-CoA  (cytosol)

290. fatty-acid--CoA ligase (n-C24:0), peroxisomal (rxn09446), EC 6.2.1.3
   ATP + CoA + H+ + tetracosanoate => PPi + AMP + Lignoceroyl-CoA  (cytosol)

291. fatty-acid--CoA ligase (octadecynoate) (rxn09447), EC 6.2.1.3
   ATP + CoA + H+ + octadecynoate => PPi + AMP + Octadecynoyl-CoA  (cytosol)

292. 3-hydroxyacyl-CoA dehydratase (3-hydroxyhexacosyl-CoA), peroxisomal (rxn09473), EC 4.2.1.17
   H2O + trans-Hexacos-2-enoyl-CoA <=> (S)-3-Hydroxyhexacosyl-CoA  (cytosol)

293. biotin synthase (rxn09531), EC 2.8.1.6
   S + Dethiobiotin => 2 H+ + BIOT  (cytosol)

294. cytosine 5-methyltransferase (rxn09888), EC 2.1.1.37
   S-Adenosyl-L-methionine + Cytosine => S-Adenosyl-homocysteine + H+ + 5-Methylcytosine  (cytosol)

295. dihydroxy-acid dehydratase (2,3-dihydroxy-3-methylpentanoate) (rxn09889), EC 4.2.1.9
   2,3-Dihydroxy-3-methylvalerate => H2O + (R)-2-Oxo-3-methylpentanoate  (cytosol)

296. alpha-amylase (rxn09952), EC 3.2.1.1
   Starch <=> Dextrin  (cytosol)

297. Salicin 6-phosphate glucohydrolase (rxn09992), EC 3.2.1.86
   H2O + Salicin-6P => D-glucose-6-phosphate + Saligenin  (cytosol)

298. xylan 1,4-beta-xylosidase (rxn09995), EC 3.2.1.37
   H2O + 1,4-beta-D-Xylan <=> Xylose  (cytosol)

299. fatty-acid--CoA ligase (Iso-C16:1) (rxn10019), EC 6.2.1.3
   ATP + CoA + Fatty acid (Iso-C16:1) => PPi + AMP + Iso-C16:1 CoA  (cytosol)

300. fatty-acid--CoA ligase (anteiso-C17:1) (rxn10020), EC 6.2.1.3
   ATP + CoA + Fatty acid (Anteiso-C17:1) => PPi + AMP + Anteiso-C17:1 CoA  (cytosol)

301. fatty-acid--CoA ligase (Iso-C17:1) (rxn10021), EC 6.2.1.3
   ATP + CoA + Fatty acid (Iso-C17:1) => PPi + AMP + Iso-C17:1 CoA  (cytosol)

302. NAD kinase (GTP) (rxn10056), EC 2.7.1.23
   NAD + GTP => NADP + GDP  (cytosol)

303. NAD kinase (dGTP) (rxn10058), EC 2.7.1.23
   NAD + dGTP => NADP + dGDP  (cytosol)

304. rxn90002, EC 2.7.2.3
   H+ + 3-Phosphoglycerate + dGTP <=> 1,3-Bisphospho-D-glycerate + dGDP  (cytosol)

305. 3-Phospho-D-glyceroyl phosphate phosphohydrolase (rxn01103), EC 3.6.1.7
   H2O + 1,3-Bisphospho-D-glycerate => Phosphate + 2 H+ + 3-Phosphoglycerate  (cytosol)

306. rxn90003, EC 2.7.2.3
   H+ + dATP + 3-Phosphoglycerate <=> dADP + 1,3-Bisphospho-D-glycerate  (cytosol)

307. NAD kinase (dTTP) (rxn10060), EC 2.7.1.23
   NAD + TTP => NADP + dTDP  (cytosol)

308. 2,3-diketo-5-methylthio-1-phosphopentane degradation reaction (rxn10075)
   3 H2O + 2,3-diketo5-methylthio-1-phosphopentane => Phosphate + Formate + 7 H+ + 4-methylthio 2-oxobutyrate  (cytosol)

309. cob(I)alamin adenosyltransferase (rxn10091), EC 2.5.1.17
   H2O + ATP + Cbl <=> Phosphate + PPi + Calomide  (cytosol)

310. Phosphatidylglycerol phosphate phosphatase (Ecoli) (rxn10107), EC 3.1.3.27
   H2O + Phosphatidylglycerophosphate => Phosphate + H+ + Phospatidylglycerol (Ecoli)  (cytosol)

311. CDP-glycerol:poly(glycerophosphate) glycerophosphotransferase (rxn10192), EC 2.7.8.12
   45 CDPglycerol + N-Acetyl-beta-D-mannosaminyl-1,4-N-acetyl-D- glucosaminyldiphosphoundecaprenol => 45 CMP + Prenol-45n teichoic acid  (cytosol)

312. palmitoyl-glycerol-3-phosphate O-acyltransferase (rxn10202), EC 2.3.1.15
   Glycerol-3-phosphate + Palmitoyl-CoA => CoA + 1-hexadecanoyl-sn-glycerol 3-phosphate  (cytosol)

313. myristoyl-glycerol-3-phosphate O-acyltransferase (rxn10203), EC 2.3.1.15
   Glycerol-3-phosphate + Myristoyl-CoA => CoA + 1-tetradecanoyl-sn-glycerol 3-phosphate  (cytosol)

314. isoheptadecanoyl-phosphatidylserine decarboxylase (rxn10232), EC 4.1.1.65
   CO2 + Diisoheptadecanoylphosphatidylethanolamine => 2 H+ + Diisoheptadecanoylphosphatidylserine  (cytosol)

315. anteisoheptadecanoyl-phosphatidylserine decarboxylase (rxn10233), EC 4.1.1.65
   CO2 + Dianteisoheptadecanoylphosphatidylethanolamine => 2 H+ + Dianteisoheptadecanoylphosphatidylserine  (cytosol)

316. isotetradecanoyl-phosphatidylserine decarboxylase (rxn10234), EC 4.1.1.65
   CO2 + Diisotetradecanoylphosphatidylethanolamine => 2 H+ + Diisotetradecanoylphosphatidylserine  (cytosol)

317. isopentadecanoyl-phosphatidylserine decarboxylase (rxn10235), EC 4.1.1.65
   CO2 + Diisopentadecanoylphosphatidylethanolamine => 2 H+ + Diisopentadecanoylphosphatidylserine  (cytosol)

318. anteisopentadecanoyl-phosphatidylserine decarboxylase (rxn10236), EC 4.1.1.65
   CO2 + Dianteisopentadecanoylphosphatidylethanolamine => 2 H+ + Dianteisopentadecanoylphosphatidylserine  (cytosol)

319. isohexadecanoyl-phosphatidylserine decarboxylase (rxn10237), EC 4.1.1.65
   CO2 + Diisohexadecanoylphosphatidylethanolamine => 2 H+ + Diisohexadecanoylphosphatidylserine  (cytosol)

320. isoheptadecanoyl-Diacylglycerol kinase (rxn10253), EC 2.7.1.107
   ATP + 1,2-Diisoheptadecanoyl-sn-glycerol => ADP + 1,2-diisoheptadecanoyl-sn-glycerol 3-phosphate  (cytosol)

321. anteisoheptadecanoyl-Diacylglycerol kinase (rxn10254), EC 2.7.1.107
   ATP + 1,2-Dianteisoheptadecanoyl-sn-glycerol => ADP + 1,2-dianteisoheptadecanoyl-sn-glycerol 3-phosphate  (cytosol)

322. isotetradecanoyl-Diacylglycerol kinase (rxn10255), EC 2.7.1.107
   ATP + 1,2-Diisotetradecanoyl-sn-glycerol => ADP + 1,2-diisotetradecanoyl-sn-glycerol 3-phosphate  (cytosol)

323. isopentadecanoyl-Diacylglycerol kinase (rxn10256), EC 2.7.1.107
   ATP + 1,2-Diisopentadecanoyl-sn-glycerol => ADP + 1,2-diisopentadecanoyl-sn-glycerol 3-phosphate  (cytosol)

324. anteisopentadecanoyl-Diacylglycerol kinase (rxn10257), EC 2.7.1.107
   ATP + 1,2-Dianteisopentadecanoyl-sn-glycerol => ADP + 1,2-dianteisopentadecanoyl-sn-glycerol 3-phosphate  (cytosol)

325. isohexadecanoyl-Diacylglycerol kinase (rxn10258), EC 2.7.1.107
   ATP + 1,2-Diisohexadecanoyl-sn-glycerol => ADP + 1,2-diisohexadecanoyl-sn-glycerol 3-phosphate  (cytosol)

326. palmitoyl-lipoteichoic acid synthesis (n=24), linked, unsubstituted (rxn10289), EC 2.7.8.12
   24 CDPglycerol + Diglucosyl-1,2 dipalmitoylglycerol => 24 CMP + Palmitoyllipoteichoic acid (n=24), linked, unsubstituted  (cytosol)

327. myristoyl-lipoteichoic acid synthesis (n=24), linked, unsubstituted (rxn10290), EC 2.7.8.12
   24 CDPglycerol + Diglucosyl-1,2 dimyristoylglycerol => 24 CMP + Myristoyllipoteichoic acid (n=24), linked, unsubstituted  (cytosol)

328. stearoyl-lipoteichoic acid synthesis (n=24), linked, unsubstituted (rxn10291), EC 2.7.8.12
   24 CDPglycerol + Diglucosyl-1,2 distearoylglycerol => 24 CMP + Stearoyllipoteichoic acid (n=24), linked, unsubstituted  (cytosol)

329. isoheptadecanoyl-lipoteichoic acid synthesis (n=24), linked, unsubstituted (rxn10292), EC 2.7.8.12
   24 CDPglycerol + Diglucosyl-1,2 diisoheptadecanoylglycerol => 24 CMP + Isoheptadecanoyllipoteichoic acid (n=24), linked, unsubstituted  (cytosol)

330. anteisoheptadecanoyl-lipoteichoic acid synthesis (n=24), linked, unsubstituted (rxn10293), EC 2.7.8.12
   24 CDPglycerol + Diglucosyl-1,2 dianteisoheptadecanoylglycerol => 24 CMP + Anteisoheptadecanoyllipoteichoic acid (n=24), linked, unsubstituted  (cytosol)

331. isotetradecanoyl-lipoteichoic acid synthesis (n=24), linked, unsubstituted (rxn10294), EC 2.7.8.12
   24 CDPglycerol + Diglucosyl-1,2 diisotetradecanoylglycerol => 24 CMP + Isotetradecanoyllipoteichoic acid (n=24), linked, unsubstituted  (cytosol)

332. isopentadecanoyl-lipoteichoic acid synthesis (n=24), linked, unsubstituted (rxn10295), EC 2.7.8.12
   24 CDPglycerol + Diglucosyl-1,2 diisopentadecanoylglycerol => 24 CMP + Isopentadecanoyllipoteichoic acid (n=24), linked, unsubstituted  (cytosol)

333. anteisopentadecanoyl-lipoteichoic acid synthesis (n=24), linked, unsubstituted (rxn10296), EC 2.7.8.12
   24 CDPglycerol + Diglucosyl-1,2 dianteisopentadecanoylglycerol => 24 CMP + Anteisopentadecanoyllipoteichoic acid (n=24), linked, unsubstituted  (cytosol)

334. isohexadecanoyl-lipoteichoic acid synthesis (n=24), linked, unsubstituted (rxn10297), EC 2.7.8.12
   24 CDPglycerol + Diglucosyl-1,2 diisohexadecanoylglycerol => 24 CMP + Isohexadecanoyllipoteichoic acid (n=24), linked, unsubstituted  (cytosol)

335. fatty-acid--CoA ligase (Iso-C14:0) (rxn10404), EC 6.2.1.3
   ATP + CoA + H+ + fa1 => PPi + AMP + Iso-C14:0 CoA  (cytosol)

336. fatty-acid--CoA ligase (anteiso-C15:0) (rxn10405), EC 6.2.1.3
   ATP + CoA + H+ + fa4 => PPi + AMP + Anteiso-C15:0 CoA  (cytosol)

337. fatty-acid--CoA ligase (Iso-C15:0) (rxn10406), EC 6.2.1.3
   ATP + CoA + H+ + fa3 => PPi + AMP + Iso-C15:0 CoA  (cytosol)

338. fatty-acid--CoA ligase (Iso-C16:0) (rxn10407), EC 6.2.1.3
   ATP + CoA + H+ + fa6 => PPi + AMP + Iso-C16:0 CoA  (cytosol)

339. fatty-acid--CoA ligase (anteiso-C17:0) (rxn10408), EC 6.2.1.3
   ATP + CoA + H+ + fa12 => PPi + AMP + Anteiso-C17:0 CoA  (cytosol)

340. fatty-acid--CoA ligase (Iso-C17:0) (rxn10409), EC 6.2.1.3
   ATP + CoA + H+ + fa11 => PPi + AMP + Iso-C17:0 CoA  (cytosol)

341. 3-dehydroquinate dehydratase (rxn11213)
   5-Dehydroquinate => H2O + 5-Dehydroshikimate  (cytosol)

342. Shikimate:NADP+ 5-oxidoreductase (rxn01741), EC 1.1.1.25
   NADPH + H+ + 5-Dehydroshikimate => NADP + Shikimate  (cytosol)

343. S-Adenosyl-L-methionine:tRNA (guanine-N1-)-methyltransferase (rxn11548), EC 2.1.1.31
   S-Adenosyl-L-methionine + tRNA guanine => S-Adenosyl-homocysteine + H+ + tRNA containing N1-methylguanine  (cytosol)

344. S-Adenosyl-L-methionine:tRNA (guanine-N7-)-methyltransferase (rxn11550), EC 2.1.1.33
   S-Adenosyl-L-methionine + tRNA guanine => S-Adenosyl-homocysteine + tRNA containing N7-methylguanine  (cytosol)

345. rxn11599, EC 3.5.2.6
   H2O + Penicillin G => H+ + Benzylpenicilloic acid  (cytosol)

346. 3-Hydroxybutyryl-CoA-hydratase (rxn13420)
   H2O + Crotonyl-CoA <=> 3-Hydroxybutyryl-CoA  (cytosol)

347. 3-Hydroxybutyryl-CoA-reductase (rxn13421)
   NAD + 3-Hydroxybutyryl-CoA <=> NADH + H+ + Acetoacetyl-CoA  (cytosol)

348. Peptidoglycan subunit synthesis (rxn13936)
   2 Undecaprenyl-diphospho-N-acetylmuramoyl--N-acetylglucosamine-L-ala-D-glu-meso-2-6-diaminopimeloyl-D-ala-D-ala => 2 H+ + 2 Bactoprenyl diphosphate + two linked disacharide pentapeptide murein units (uncrosslinked, middle of chain)  (cytosol)

349. D-gluconate:NADP+ 2-oxidoreductase (rxn14160), EC 1.1.1.215
   NADPH + H+ + 2-Keto-D-gluconic acid => NADP + GLCN  (cytosol)

350. Nitrite:(acceptor) oxidoreductase (rxn14173), EC 1.7.99.4
   2 H+ + 2 Cytochrome c2+ + Nitrate => H2O + Nitrite + 2 Cytochrome c3+  (cytosol)

351. ATP:[protein]-L-tyrosine O-phosphotransferase (receptor-type) (rxn06181), EC 2.7.10.1, 2.7.10.2, 2.7.12.1, 2.7.12.2
   ATP + Protein tyrosine => ADP + Protein tyrosine phosphate  (cytosol)

352. Protein-tyrosine-phosphate phosphohydrolase (rxn06182), EC 3.1.3.48
   H2O + Protein tyrosine phosphate => Phosphate + H+ + Protein tyrosine  (cytosol)

353. flavodoxin reductase (NADPH) (rxn08519), EC 1.18.1.2
   NADPH + H+ + flavodoxin (oxidized) <=> NADP + flavodoxin (reduced)  (cytosol)

354. ribonucleoside-triphosphate reductase (ATP) (flavodoxin) (rxn09235)
   ATP + flavodoxin (reduced) <=> H2O + dATP + flavodoxin (oxidized)  (cytosol)

355. ribonucleoside-triphosphate reductase (CTP) (flavodoxin) (rxn09237)
   CTP + flavodoxin (reduced) <=> H2O + dCTP + flavodoxin (oxidized)  (cytosol)